Starch and sucrose metabolism in Mycobacterium sp. JS623
Subsystem of KBase model GCF_000328565.1, a genome-scale metabolic model of Mycobacterium sp. JS623. It holds 10 reactions and 7 genes.
The model file names no subsystems; reactions are grouped by the subsystem or pathway that their identifiers have in BiGG, VMH, KEGG or MetaCyc, so a group may be only a fragment of its pathway.

reaction | equation | compartment | EC | gene rule | PMID
maltose glucohydrolase | H2O + Maltose → 2 D-Glucose | cytosol | 3.2.1.20 | MYCSM_RS20670 | -
Amylomaltase (maltotetraose) | Maltose + Maltotetraose ⇌ D-Glucose + Maltopentaose | cytosol | 2.4.1.25, 2.4.1.8, 3.2.1.20 | MYCSM_RS15565 | -
alpha,alpha-Trehalose:orthophosphate beta-D-glucosyltransferase | Phosphate + TRHL ⇌ D-Glucose + beta-D-Glucose 1-phosphate | cytosol | 2.4.1.64 | MYCSM_RS06275 | -
Maltose:phosphate 1-beta-D-glucosyltransferase | Phosphate + Maltose ⇌ D-Glucose + beta-D-Glucose 1-phosphate | cytosol | 2.4.1.8 | MYCSM_RS06275 | -
Amylomaltase (maltopentaose) | Maltose + Maltopentaose ⇌ D-Glucose + Maltohexaose | cytosol | 2.4.1.25, 2.4.1.8, 3.2.1.20 | MYCSM_RS15565 | -
Amylomaltase (maltotriose) | Maltose + Amylotriose ⇌ D-Glucose + Maltotetraose | cytosol | 2.4.1.25, 2.4.1.8, 3.2.1.20 | MYCSM_RS15565 | -
beta-D-Glucose 1-phosphate 1,6-phosphomutase | beta-D-Glucose 1-phosphate ⇌ beta-D-Glucose 6-phosphate | cytosol | 5.4.2.6 | MYCSM_RS06280 | -
Maltose alpha-D-glucosylmutase | Maltose ⇌ TRHL | cytosol | 5.4.99.16 | MYCSM_RS30460 | -
ATP:alpha-D-glucose-1-phosphate adenylyltransferase | ATP + Glucose-1-phosphate ⇌ PPi + ADPglucose | cytosol | 2.7.7.27 | MYCSM_RS23525 | -
Trehalose-6-phosphate phosphohydrolase | H2O + Trehalose 6-phosphate → Phosphate + TRHL | cytosol | 3.1.3.12 | MYCSM_RS28215 | -

Genes: MYCSM_RS20670, MYCSM_RS15565, MYCSM_RS30460, MYCSM_RS23525, MYCSM_RS06275, MYCSM_RS28215, MYCSM_RS06280